L-phenylalanine biosynthesis in Comamonas piscis

Class: Amino-acid biosynthesis. Proteins placed by automatic annotation (unreviewed entries).

Sub-pathway: phenylpyruvate from prephenate
Step 1 of 1: prephenate dehydratase (EC 4.2.1.51); chorismate mutase (EC 5.4.99.5). Genes: pheA (HS961_17440, A0A7G5EKE8)
  prephenate + H(+) = 3-phenylpyruvate + CO2 + H2O [RHEA:21648]
  chorismate = prephenate [RHEA:13897]
